UDP-N-acetyl-alpha-D-glucosamine biosynthesis in Pseudogymnoascus verrucosus

Class: Nucleotide-sugar biosynthesis. Proteins placed by automatic annotation (unreviewed entries).

Sub-pathway: N-acetyl-alpha-D-glucosamine 1-phosphate from alpha-D-glucosamine 6-phosphate (route I)
Step 1 of 2: glucosamine-phosphate N-acetyltransferase (EC 2.3.1.4). Genes: GNA1 (VE01_08187, A0A1B8GDP1)
  D-glucosamine 6-phosphate + acetyl-CoA = N-acetyl-D-glucosamine 6-phosphate + CoA + H(+) [RHEA:10292]
Step 2 of 2: phosphoacetylglucosamine mutase (EC 5.4.2.3). Genes: PCM1 (VE01_05626, A0A1B8GKJ3)
  N-acetyl-alpha-D-glucosamine 1-phosphate = N-acetyl-D-glucosamine 6-phosphate [RHEA:23804]

Sub-pathway: alpha-D-glucosamine 6-phosphate from D-fructose 6-phosphate
Step 1 of 1: glutamine--fructose-6-phosphate transaminase (isomerizing) (EC 2.6.1.16). Genes: GFA1 (VE01_03376, A0A1B8GS84)
  D-fructose 6-phosphate + L-glutamine = D-glucosamine 6-phosphate + L-glutamate [RHEA:13237]

Not placed at a step:
Other members. Genes: VE01_09370 (A0A1B8G959), VE01_04755 (A0A1B8GN33)
